O-Antigen repeat unit biosynthesis - Thermoclostridium stercorarium subsp. stercorarium DSM 8532
KEGG pathway css00542
Organism: Thermoclostridium stercorarium subsp. stercorarium DSM 8532 (Prokaryotes > Bacteria > Clostridia > Thermoclostridium)
Projected from a reference pathway through KEGG orthologs, so not all of it need apply to this organism.
Class: Metabolism > Glycan biosynthesis and metabolism

O-antigen is a repetitive glycan polymer synthesized as the most variable part in the lipopolysaccharide (LPS) biosynthesis (map00541). Structural diversity of O-antigen repeat units results from genetic diversity as summarized here for completely sequenced Escherichia coli genomes, many of which are for pathogenic strains.

## Genes
- tagO (Cst_c25610): undecaprenyl-phosphate N-acetylglucosaminyl 1-phosphate transferase TagO [K02851; EC 2.7.8.33, 2.7.8.35]
